PERK regulates gene expression

Organism: Xenopus tropicalis
Source: Reactome R-XTR-381042; GO: PERK-mediated unfolded protein response (GO:0036499)

Inferred computationally, by protein orthology, from the curated human pathway; names of forms and residue numbers follow that pathway's proteins.

Parent pathway: Unfolded Protein Response (UPR)

References, PMID: 17956313, 18048764, 18436705, 18038217

Steps in order:

(1) Dimerization of PERK
2 EIF2AK3 → PERK dimer
Compartment: endoplasmic reticulum membrane
Where:
  PERK dimer = complex of 2 EIF2AK3
References, PMID: 17956313, 11907036
Followed by: step 2

(2) EIF2AK3 (PERK) phosphorylates EIF2S1 (eIF2-alpha)Phosphorylation of eIF2-alpha by PERK
ATP + EIF2S1:EIF2S2:EIF2S3 → ADP + p-S52-EIF2S1:EIF2S2:EIF2S3
Compartment: cytosol
Catalyst: PERK dimer [endoplasmic reticulum membrane], protein serine/threonine kinase activity (EC 2.7.11.-)
Where:
  EIF2S1:EIF2S2:EIF2S3 = complex of EIF2S3, EIF2S2, EIF2S1
  p-S52-EIF2S1:EIF2S2:EIF2S3 = complex of EIF2S3, phospho-eif2s1, EIF2S2
  phospho-eif2s1: with O-phospho-L-serine at 52
References, PMID: 17956313, 18664456, 10026192, 16288713, 12370288, 11907036

Members (4): eif2ak3, eif2s1, eif2s2, eif2s3